Riboflavin metabolism - Simiaoa sunii
KEGG pathway ssun00740
Organism: Simiaoa sunii (Prokaryotes > Bacteria > Clostridia > Simiaoa)
Derived from the reference map by orthology, which does not show that the pathway is active here.
Class: Metabolism > Metabolism of cofactors and vitamins

[Reactions]
- Riboflavin => FMN. ATP + Riboflavin <=> ADP + FMN (R00549, EC 2.7.1.26). Catalysed by riboflavin kinase / FMN adenylyltransferase: H9Q77_10935.
- FMN => FAD. ATP + FMN <=> Diphosphate + FAD (R00161, EC 2.7.7.2). Catalysed by riboflavin kinase / FMN adenylyltransferase: H9Q77_10935.
- Dimethylallyl diphosphate => Dimethylallyl phosphate. Dimethylallyl diphosphate + H2O <=> Dimethylallyl phosphate + Orthophosphate (R12896, EC 3.6.1.-). Catalysed by ADP-ribose diphosphatase: H9Q77_10475, H9Q77_11070.

[Compounds on the reference map, across all species]
FAD; GTP; FMN; D-Ribulose 5-phosphate; Dimethylallyl diphosphate; Riboflavin; Ribitol; Reduced riboflavin; 5-Amino-6-(5'-phosphoribosylamino)uracil; 2,5-Diamino-6-(5-phospho-D-ribosylamino)pyrimidin-4(3H)-one; FADH2; Prenol; Lumichrome; Reduced FMN; Dimethylbenzimidazole; 6,7-Dimethyl-8-(D-ribityl)lumazine; 5-Amino-6-(5'-phospho-D-ribitylamino)uracil; 5-Amino-6-(1-D-ribitylamino)uracil; 7-Hydroxy-6-methyl-8-ribityllumazine; L-3,4-Dihydroxybutan-2-one 4-phosphate; 2-Amino-5-formylamino-6-(5-phospho-D-ribosylamino)pyrimidin-4(3H)-one; 2,5-Diamino-6-(5-phospho-D-ribitylamino)pyrimidin-4(3H)-one; Dimethylallyl phosphate; Prenylated FMNH2

[Related pathways]
- Pentose phosphate pathway; Pentose and glucuronate interconversions; Purine metabolism; Porphyrin metabolism; Terpenoid backbone biosynthesis
